Ligand: CADM3
Organism: Ovis aries

Receptors in cell-cell communication lists:
1. CADM1: listed by ConnectomeDB2025; inferred from the human pair; PMID 15741237, 30131958
2. CADM2: listed by ConnectomeDB2025; inferred from the human pair; PMID 30131958
3. CADM3: listed by ConnectomeDB2025; inferred from the human pair; PMID 15741237, 30131958
4. CADM4: listed by ConnectomeDB2025; inferred from the human pair; PMID 30131958, 33889941
5. NECTIN1: listed by ConnectomeDB2025; inferred from the human pair; PMID 15741237
6. NECTIN3: listed by ConnectomeDB2025; inferred from the human pair; PMID 15741237